MapMan bin: Chromatin organisation > nucleosome remodeling > ISWI chromatin remodeling complexes > ISWI-CDM complex > component DDP
Species: Vanilla planifolia
Database: MapMan bin assignment (PLAZA 5.0)
Identifier: 12.4.2.2.1
Parent bin: Chromatin organisation > nucleosome remodeling > ISWI chromatin remodeling complexes > ISWI-CDM complex

Genes assigned to this bin (4):
HPP92_012111, HPP92_017974, HPP92_026720, HPP92_026721
